A KEGG organism pathway
Organism: Sphingopyxis alaskensis (Prokaryotes > Bacteria > Alphaproteobacteria > Sphingopyxis)
Genes are placed on KEGG's reference pathway by orthology. The organism may not use every step.

## Reactions
epsilon-Caprolactone => 6-Hydroxyhexanoic acid. epsilon-Caprolactone + H2O <=> 6-Hydroxyhexanoic acid (R03751, EC 3.1.1.17). Catalysed by gluconolactonase: Sala_2118, Sala_0864.
Adipyl-CoA => 5-Carboxy-2-pentenoyl-CoA. Adipyl-CoA + FAD <=> 5-Carboxy-2-pentenoyl-CoA + FADH2 (R06943, EC 1.3.99.-). Catalysed by acyl-CoA dehydrogenase: Sala_3010.
5-Carboxy-2-pentenoyl-CoA => (3S)-3-Hydroxyadipyl-CoA. 5-Carboxy-2-pentenoyl-CoA + H2O <=> (3S)-3-Hydroxyadipyl-CoA (R06942, EC 4.2.1.17). Catalysed by enoyl-CoA hydratase: Sala_3055.
Cyclohexyl isocyanide => N-Cyclohexylformamide. N-Cyclohexylformamide <=> Cyclohexyl isocyanide + H2O (R05771, EC 4.2.1.103). Catalysed by cyclohexyl-isocyanide hydratase: Sala_0031.

Name of this pathway: Caprolactam degradation - Sphingopyxis alaskensis
KEGG pathway sal00930
Class: Metabolism > Xenobiotics biodegradation and metabolism
